Pathway: Galactose metabolism - Caproicibacter fermentans
KEGG pathway cfem00052
Organism: Caproicibacter fermentans (Prokaryotes > Bacteria > Clostridia > Caproicibacter)
Projected from a reference pathway through KEGG orthologs, so not all of it need apply to this organism.
Class: Metabolism > Carbohydrate metabolism

Galactose degradation, Leloir pathway, galactose => alpha-D-glucose-1P (module M00632, partly present)
Step 1: D-Galactose <=> alpha-D-Galactose (R10619, EC 5.1.3.3). Catalysed by aldose 1-epimerase: HCR03_18055.
Step 2: alpha-D-Galactose => alpha-D-Galactose 1-phosphate. Reaction R01092. No gene is listed for this step.
Step 3: alpha-D-Galactose 1-phosphate + UDP-glucose <=> UDP-alpha-D-galactose + D-Glucose 1-phosphate. Reaction R00955. No gene is listed for this step.
Step 4: UDP-alpha-D-galactose <=> UDP-glucose. UDP-glucose <=> UDP-alpha-D-galactose (R00291, EC 5.1.3.2). Catalysed by UDP-glucose 4-epimerase: galE (HCR03_12635).

Further reactions
- D-Galactonate => 2-Dehydro-3-deoxy-D-galactonate. D-Galactonate <=> 2-Dehydro-3-deoxy-D-galactonate + H2O (R03033, EC 4.2.1.6). Catalysed by galactonate dehydratase: dgoD (HCR03_00115), HCR03_01500, HCR03_01510.
- D-Tagatose 6-phosphate <=> D-Tagatose 1,6-bisphosphate. D-Tagatose 6-phosphate + ATP <=> D-Tagatose 1,6-bisphosphate + ADP (R03236, EC 2.7.1.11). Catalysed by 6-phosphofructokinase 1: pfkA (HCR03_05470); ATP-dependent phosphofructokinase / diphosphate-dependent phosphofructokinase: HCR03_02975, HCR03_17070.
- D-Tagatose 6-phosphate <=> D-Tagatose 1,6-bisphosphate. CTP + D-Tagatose 6-phosphate <=> CDP + D-Tagatose 1,6-bisphosphate (R03237, EC 2.7.1.11). Catalysed by 6-phosphofructokinase 1: pfkA.
- D-Tagatose 6-phosphate <=> D-Tagatose 1,6-bisphosphate. UTP + D-Tagatose 6-phosphate <=> UDP + D-Tagatose 1,6-bisphosphate (R03238, EC 2.7.1.11). Catalysed by 6-phosphofructokinase 1: pfkA.
- D-Tagatose 6-phosphate <=> D-Tagatose 1,6-bisphosphate. ITP + D-Tagatose 6-phosphate <=> IDP + D-Tagatose 1,6-bisphosphate (R03239, EC 2.7.1.11). Catalysed by 6-phosphofructokinase 1: pfkA.
- Galactitol => Galactitol 1-phosphate. Galactitol + Protein N(pi)-phospho-L-histidine <=> Galactitol 1-phosphate + Protein histidine (R05570, EC 2.7.1.200). Catalysed by galactitol PTS system EIIA component: HCR03_00130, HCR03_00620, HCR03_16050; galactitol PTS system EIIB component: HCR03_00125, HCR03_00625, HCR03_16055; galactitol PTS system EIIC component: HCR03_00120, HCR03_00630, HCR03_16060.
- D-Galactose <=> D-Tagatose (R13545, EC 5.3.1.4). Catalysed by L-arabinose isomerase: araA (HCR03_08105).
- alpha-D-Glucose <=> alpha-D-Glucose 6-phosphate. ATP + alpha-D-Glucose <=> ADP + alpha-D-Glucose 6-phosphate (R01786, EC 2.7.1.2). Catalysed by glucokinase: HCR03_15295, HCR03_18050.
- alpha-D-Galactosyl-(1->3)-1D-myo-inositol <=> D-Galactose + myo-Inositol. alpha-D-Galactosyl-(1->3)-1D-myo-inositol + H2O <=> myo-Inositol + D-Galactose (R01194, EC 3.2.1.22). Catalysed by alpha-galactosidase: HCR03_09755.
- Raffinose => Sucrose. Raffinose + H2O <=> D-Galactose + Sucrose (R01103, EC 3.2.1.22). Catalysed by alpha-galactosidase: HCR03_09755.
- Sucrose => D-Glucose + D-Fructose. Sucrose + H2O <=> D-Fructose + D-Glucose (R00801, EC 3.2.1.10, 3.2.1.20). Catalysed by oligo-1,6-glucosidase: HCR03_18280; alpha-glucosidase: HCR03_09770.
- Melibiose => D-Galactose + D-Glucose. Melibiose + H2O <=> D-Galactose + D-Glucose (R01101, EC 3.2.1.22). Catalysed by alpha-galactosidase: HCR03_09755.
- Stachyose => D-Galactose + Raffinose. Stachyose + H2O <=> Raffinose + D-Galactose (R03634, EC 3.2.1.22). Catalysed by alpha-galactosidase: HCR03_09755.
- D-Gal alpha 1->6D-Gal alpha 1->6D-Glucose => Melibiose + D-Galactose. D-Gal alpha 1->6D-Gal alpha 1->6D-Glucose + H2O <=> D-Galactose + Melibiose (R05549, EC 3.2.1.22). Catalysed by alpha-galactosidase: HCR03_09755.
- D-Glucose 1-phosphate <=> UDP-glucose. UTP + D-Glucose 1-phosphate <=> Diphosphate + UDP-glucose (R00289, EC 2.7.7.9). Catalysed by UTP--glucose-1-phosphate uridylyltransferase: galU (HCR03_19140).
- D-Glucose 1-phosphate <=> alpha-D-Glucose 6-phosphate (R00959, EC 5.4.2.2). Catalysed by phosphoglucomutase: HCR03_12575.
- 3-beta-D-Galactosyl-sn-glycerol <=> Glycerol + D-Galactose. 3-beta-D-Galactosyl-sn-glycerol + H2O <=> D-Galactose + Glycerol (R01104, EC 3.2.1.22). Catalysed by alpha-galactosidase: HCR03_09755.
- Epimelibiose <=> D-Mannose + D-Galactose. Epimelibiose + H2O <=> D-Mannose + D-Galactose (R01329, EC 3.2.1.22). Catalysed by alpha-galactosidase: HCR03_09755.
- Melibiitol <=> D-Sorbitol + D-Galactose. Melibiitol + H2O <=> D-Sorbitol + D-Galactose (R02926, EC 3.2.1.22). Catalysed by alpha-galactosidase: HCR03_09755.
